Histidine biosynthesis in Parasphingopyxis algicola JCM 31719

Genome GCF_013378075.1 (Alphaproteobacteria); 9 of 11 orthologous groups present.

- PrsA, Phosphoribosylpyrophosphate synthetase (COG0462; EC 2.7.6.1): HFP57_RS11605 (WP_176869915.1, 311 aa)
- HisG, ATP phosphoribosyltransferase (COG0040; EC 2.4.2.17): HFP57_RS10070 (WP_176869645.1, 220 aa)
- HisI2, Phosphoribosyl-ATP pyrophosphohydrolase (COG0140; EC 3.6.1.31): HFP57_RS12630 (WP_176870111.1, 105 aa)
- HisI1, Phosphoribosyl-AMP cyclohydrolase (COG0139; EC 3.5.4.19): HFP57_RS02680 (WP_176868353.1, 120 aa)
- HisA, Phosphoribosylformimino-5-aminoimidazole carboxamide ribonucleotide (ProFAR) isomerase (COG0106; EC 5.3.1.16): HFP57_RS12645 (WP_176870116.1, 243 aa)
- HisF, Imidazole glycerol-phosphate, synthase subunit (COG0107; EC 4.3.2.10): HFP57_RS12640 (WP_176870114.1, 258 aa)
- HisH, Imidazole glycerol-phosphate synthase, glutamine amidotransferase subunit (COG0118; EC 4.3.2.10): HFP57_RS12650 (WP_176870117.1, 206 aa)
- HisB2, Imidazole glycerol-phosphate dehydratase (COG0131; EC 4.2.1.19): HFP57_RS12655 (WP_176870119.1, 196 aa)
- HisD, Histidinol dehydrogenase (COG0141; EC 1.1.1.23): HFP57_RS10075 (WP_176869646.1, 432 aa), HFP57_RS16005 (WP_176870717.1, 440 aa)
Not found in this genome: HisB1/GmhB (COG0241), HIS2 (COG1387)
